Lipoprotein biosynthesis (signal peptide cleavage) in Mycolicibacterium brumae

Class: Protein modification. Proteins placed by automatic annotation (unreviewed entries).

Other members. Genes: lspA (CQY22_010900, A0A2G5P9R3)
